Organism: Secale cereale
Source: MapMan bin assignment (PLAZA 5.0)

Transcriptional regulator (1):
GWHGASIY036735

Monogalactosyldiacylglycerol lipase (1):
GWHGASIY009545

Cytosolic chaperone (2):
GWHGASIY004401 GWHGASIY015811

Organellar chaperone (4):
GWHGASIY030325 GWHGASIY031390 GWHGASIY031457 GWHGASIY043312

MapMan bin: External stimuli response > temperature > heat response
Identifier: 26.4.2
Parent bin: External stimuli response > temperature
Child terms with annotated genes: External stimuli response > temperature > heat response > transcriptional regulator (HsfA1) (1); External stimuli response > temperature > heat response > monogalactosyldiacylglycerol lipase (HIL1) (1); External stimuli response > temperature > heat response > cytosolic chaperone (Hsp101) (2); External stimuli response > temperature > heat response > organellar chaperone (Clp-p/Clp-m) (4)
